N-acetylneuraminate degradation in [Clostridium] clostridioforme 90A6

Class: Amino-sugar metabolism. Proteins placed by automatic annotation (unreviewed entries).

Sub-pathway: D-fructose 6-phosphate from N-acetylneuraminate
Step 3 of 5: N-acylglucosamine-6-phosphate 2-epimerase (EC 5.1.3.9). Genes: nanE (HMPREF1083_01831, R0CXT0), nanE (HMPREF1083_01655, R0D9F2)
  an N-acyl-D-glucosamine 6-phosphate = an N-acyl-D-mannosamine 6-phosphate [RHEA:23932]
Step 5 of 5: glucosamine-6-phosphate deaminase (EC 3.5.99.6). Genes: nagB (HMPREF1083_04828, R0B3E9)
  alpha-D-glucosamine 6-phosphate + H2O = beta-D-fructose 6-phosphate + NH4(+) [RHEA:12172]
